Organism: Marinomonas piezotolerans. Proteins placed by automatic annotation (unreviewed entries).

Sub-pathway: phenylpyruvate from prephenate
Step 1 of 1: prephenate dehydratase (EC 4.2.1.51). Genes: DN730_12305 (A0A370U864)
  prephenate + H(+) = 3-phenylpyruvate + CO2 + H2O [RHEA:21648]
Step 1 of 1: prephenate dehydratase (EC 4.2.1.51); chorismate mutase (EC 5.4.99.5). Genes: DN730_11850 (A0A370U7V2)
  prephenate + H(+) = 3-phenylpyruvate + CO2 + H2O [RHEA:21648]
  chorismate = prephenate [RHEA:13897]

Pathway: L-phenylalanine biosynthesis (amino-acid biosynthesis) in Marinomonas piezotolerans.
